Gluconeogenesis in Flavobacterium kingsejongi

Class: Carbohydrate biosynthesis. Proteins placed by automatic annotation (unreviewed entries).

Member: glucose-6-phosphate isomerase (EC 5.3.1.9). Genes: pgi (FK004_03515, A0A2S1LKQ6)
  alpha-D-glucose 6-phosphate = beta-D-fructose 6-phosphate [RHEA:11816]
Member: triose-phosphate isomerase (EC 5.3.1.1). Genes: tpiA (FK004_16520, A0A2S1LSH9)
  D-glyceraldehyde 3-phosphate = dihydroxyacetone phosphate [RHEA:18585]
Member: phosphoenolpyruvate carboxykinase (ATP) (EC 4.1.1.49). Genes: pckA (FK004_06765, A0A2S1LMP4)
  oxaloacetate + ATP = phosphoenolpyruvate + ADP + CO2 [RHEA:18617]
